MapMan bin: Photosynthesis > photophosphorylation > linear electron flow > ferredoxin electron carrier activities
Species: Carica papaya
Database: MapMan bin assignment (PLAZA 5.0)
Identifier: 1.1.5.1
Parent bin: Photosynthesis > photophosphorylation > linear electron flow
Child terms with annotated genes: Photosynthesis > photophosphorylation > linear electron flow > ferredoxin electron carrier activities > NADP-reduction-targeted ferredoxin (Fd) (2); Photosynthesis > photophosphorylation > linear electron flow > ferredoxin electron carrier activities > non-NADP-reduction-targeted ferredoxin (FdC) (1)

Photosynthesis > photophosphorylation > linear electron flow > ferredoxin electron carrier activities > NADP-reduction-targeted ferredoxin (Fd) (2):
- Cpa.g.sc32.13
- Cpa.g.sc118.34

Photosynthesis > photophosphorylation > linear electron flow > ferredoxin electron carrier activities > non-NADP-reduction-targeted ferredoxin (FdC) (1):
- Cpa.g.sc58.103
